# Lipid metabolism > galactolipid and sulfolipid biosynthesis > plastidial UDP-glucose pyrophosphorylase

Organism: Capsicum annuum
Source: MapMan bin assignment (PLAZA 5.0)

Genes assigned to this bin (1):
- CAN.G19.18

Identifier: 5.3.5
Parent bin: Lipid metabolism > galactolipid and sulfolipid biosynthesis
